Organism: Quercus lobata
Source: MapMan bin assignment (PLAZA 5.0)

Genes assigned to this bin (2):
- LOC115953018 (serine/threonine-protein kinase AtPK1/AtPK6-like)
- LOC115965463 (serine/threonine-protein kinase AtPK2/AtPK19-like)

MapMan bin: Protein modification > phosphorylation > AGC protein kinase superfamily > protein kinase (AGC-VI/PKA)
Identifier: 18.4.6.3
Parent bin: Protein modification > phosphorylation > AGC protein kinase superfamily
